Glycine biosynthesis in Pseudidiomarina sediminum

Class: Amino-acid biosynthesis. Proteins placed by automatic annotation (unreviewed entries).

Sub-pathway: glycine from L-serine
Step 1 of 1: glycine hydroxymethyltransferase (EC 2.1.2.1). Genes: glyA (CWI80_02435, A0A432Z8T0)
  (6R)-5,10-methylene-5,6,7,8-tetrahydrofolate + glycine + H2O = (6S)-5,6,7,8-tetrahydrofolate + L-serine [RHEA:15481]
